L-threonine biosynthesis in Allocoleopsis franciscana PCC 7113

Class: Amino-acid biosynthesis. Proteins placed by automatic annotation (unreviewed entries).

Sub-pathway: L-threonine from L-aspartate
Step 1 of 5: aspartate kinase (EC 2.7.2.4). Genes: Mic7113_1094 (K9WBV1)
  L-aspartate + ATP = 4-phospho-L-aspartate + ADP [RHEA:23776]
Step 2 of 5: aspartate-semialdehyde dehydrogenase (EC 1.2.1.11). Genes: asd (Mic7113_4308, K9WJL0)
  L-aspartate 4-semialdehyde + phosphate + NADP(+) = 4-phospho-L-aspartate + NADPH + H(+) [RHEA:24284]
Step 3 of 5: homoserine dehydrogenase (EC 1.1.1.3). Genes: Mic7113_4904 (K9WK76)
  L-homoserine + NADP(+) = L-aspartate 4-semialdehyde + NADPH + H(+) [RHEA:15761]
Step 4 of 5: homoserine kinase (EC 2.7.1.39). Genes: thrB (Mic7113_2779, K9WEE2)
  L-homoserine + ATP = O-phospho-L-homoserine + ADP + H(+) [RHEA:13985]
Step 5 of 5: threonine synthase (EC 4.2.3.1). Genes: Mic7113_4578 (K9WKG1)
  O-phospho-L-homoserine + H2O = L-threonine + phosphate [RHEA:10840]
